Organism: Amazona collaria. Proteins placed by automatic annotation (unreviewed entries).

Sub-pathway: (S)-allantoin from urate
Step 1 of 3: factor independent urate hydroxylase (EC 1.7.3.3). Genes: ENSACOG00000003462.1 (A0A8B9F572)
  urate + O2 + H2O = 5-hydroxyisourate + H2O2 [RHEA:21368]

Pathway: urate degradation (purine metabolism) in Amazona collaria.
